One subsystem of EMBL GEMs Sandaracinus amylolyticus DSM 53668, a genome-scale metabolic model of Sandaracinus amylolyticus DSM 53668: 3 reactions and 1 gene.
The model file names no subsystems; reactions are grouped by the subsystem or pathway that their identifiers have in BiGG, VMH, KEGG or MetaCyc, so a group may be only a fragment of its pathway.

1. 4 carboxy 2 hydroxymuconate 6 semialdehyde dehydrogenase, EC 1.2.1.60
   H2O + NAD+ + 2-Hydroxy-5-carboxymethylmuconate-Semialdehyde → 2 H+ + NADH + 5-Carboxymethyl-2-hydroxymuconate  (cytosol)

2. 5 carboxymethyl 2 hydroxymuconate delta isomerase, EC 5.3.3.10
   5-Carboxymethyl-2-hydroxymuconate → 5-Carboxy-2-oxohept-3-enedioate  (cytosol)

3. 2-hydroxyhepta-2,4-diene-1,7-dioate isomerase
   2-Hydroxyhepta-2-4-dienedioate ⇌ 2-Oxohept-3-ene-1,7-dioate  (cytosol)
   Genes: WP_053233649.1

Subsystem: Tyrosine metabolism